MapMan bin: Protein biosynthesis > mRNA quality control > NMD Nonsense-Mediated Decay > SMG1C protein kinase complex > component SMG8
Species: Malus domestica
Database: MapMan bin assignment (PLAZA 5.0)
Identifier: 17.3.2.2.2
Parent bin: Protein biosynthesis > mRNA quality control > NMD Nonsense-Mediated Decay > SMG1C protein kinase complex

Genes assigned to this bin (1):
- MD03G1129000
